Reactions without an EC number in the metabolic network rhea_SALTY of Salmonella typhimurium (strain LT2 / SGSC1412 / ATCC 700720)

- H(+) (translocated) <=> H(+) [generic compartment 1]
- 3 NADH + 4 H(+) + sulfite <=> hydrogen sulfide + 3 NAD(+) + 3 H2O [generic compartment 1]. Genes: asrC
- N(7)-methyl-GTP + H2O <=> diphosphate + N(7)-methyl-GMP + H(+) [generic compartment 1]. Genes: yceF
- S-adenosyl-L-methionine + prephenate <=> carboxy-S-adenosyl-L-methionine + 3-phenylpyruvate + H2O [generic compartment 1]. Genes: yecO
- (2E)-geranyl diphosphate + 5-methylaminomethyl-2-thiouridine(34) in tRNA <=> 5-methylaminomethyl-S-(2E)-geranyl-thiouridine(34) in tRNA + diphosphate [generic compartment 1]. Genes: ybbB
- AH2 + NH4(+) + a 2-oxocarboxylate <=> A + a D-alpha-amino acid + H2O [generic compartment 1]. Genes: dadA
- a uridine in tRNA + NADPH <=> a 5,6-dihydrouridine in tRNA + NADP(+) [generic compartment 1]. Genes: yhdG
- N(6)-(2-hydroxyisobutanoyl)-L-lysyl-[protein] + NAD(+) + H2O <=> L-lysyl-[protein] + nicotinamide + 2''-O-(2-hydroxyisobutanoyl)-ADP-D-ribose [generic compartment 1]. Genes: cobB
- ADP + H(+) + alpha-D-Glc-(1->3)-[L-alpha-D-Hep-(1->7)]-4-O-PO3(2-)-L-alpha-D-Hep-(1->3)-4-O-PO3(2-)-L-alpha-D-Hep-(1->5)-[alpha-Kdo-(2->4)]-alpha-Kdo-(2->6)-lipid A <=> ATP + alpha-D-Glc-(1->3)-[L-alpha-D-Hep-(1->7)]-L-alpha-D-Hep-(1->3)-4-O-PO3(2-)-L-alpha-D-Hep-(1->5)-[alpha-Kdo-(2->4)]-alpha-Kdo-(2->6)-lipid A [generic compartment 1]. Genes: rfaY
- UDP + H(+) + alpha-D-Gal-(1->6)-alpha-D-Glc-(1->3)-[L-alpha-D-Hep-(1->7)]-4-O-PO3(2-)-L-alpha-D-Hep-(1->3)-4-O-PO3(2-)-L-alpha-D-Hep-(1->5)-[alpha-Kdo-(2->4)]-alpha-Kdo-(2->6)-lipid A <=> UDP-alpha-D-galactose + alpha-D-Glc-(1->3)-[L-alpha-D-Hep-(1->7)]-4-O-PO3(2-)-L-alpha-D-Hep-(1->3)-4-O-PO3(2-)-L-alpha-D-Hep-(1->5)-[alpha-Kdo-(2->4)]-alpha-Kdo-(2->6)-lipid A [generic compartment 1]. Genes: rfaB
- 2 a 1,2-diacyl-sn-glycero-3-phospho-(1'-sn-glycerol) <=> a cardiolipin + glycerol [generic compartment 1]. Genes: cls or ybhO
- N(6)-dimethylallyladenosine(37) in tRNA + (sulfur carrier)-SH + AH2 + S-adenosyl-L-methionine <=> 2-thio-N(6)-dimethylallyladenosine(37) in tRNA + (sulfur carrier)-H + 5'-deoxyadenosine + A + L-methionine [generic compartment 1]. Genes: miaB
- 2-methylsulfanyl-N(6)-dimethylallyladenosine(37) in tRNA + S-adenosyl-L-homocysteine <=> 2-thio-N(6)-dimethylallyladenosine(37) in tRNA + S-adenosyl-L-methionine [generic compartment 1]. Genes: miaB
- (3R)-hydroxydecanoyl-[ACP] <=> (2E)-decenoyl-[ACP] + H2O [generic compartment 1]. Genes: fabA
- 2 oxidized [nitric oxide reductase rubredoxin domain] + NADH <=> 2 reduced [nitric oxide reductase rubredoxin domain] + NAD(+) [generic compartment 1]. Genes: ygbD
- S-sulfanyl-L-cysteinyl-[cysteine desulfurase] + [ThiS sulfur-carrier protein]-C-terminal Gly-Gly-AMP + AH2 <=> L-cysteinyl-[cysteine desulfurase] + AMP + [ThiS sulfur-carrier protein]-C-terminal-Gly-aminoethanethioate + A [generic compartment 1]. Genes: thiI
- uridine(341) in tmRNA + S-adenosyl-L-methionine <=> 5-methyluridine(341) in tmRNA + S-adenosyl-L-homocysteine [generic compartment 1]. Genes: trmA
- AH2 + pyruvate <=> (S)-lactate + A [generic compartment 1]. Genes: lldD
- Cobalt-factor III + S-adenosyl-L-methionine <=> S-adenosyl-L-homocysteine + Co(II)-factor IV + 7 H(+) [generic compartment 1]. Genes: cbiH
- apo-[peptidyl-carrier protein] + CoA <=> holo-[peptidyl-carrier protein] + adenosine 3',5'-bisphosphate [generic compartment 1]. Genes: entD
- acetyl-CoA + L-methionine sulfone <=> CoA + N-acetyl-L-methionine sulfone + H(+) [generic compartment 1]. Genes: yncA
- acetyl-CoA + L-methionine sulfoximine <=> CoA + N-acetyl-L-methionine sulfoximine + H(+) [generic compartment 1]. Genes: yncA
- N(6)-succinyl-L-lysyl-[protein] + NAD(+) + H2O <=> L-lysyl-[protein] + 2''-O-succinyl-ADP-D-ribose + nicotinamide [generic compartment 1]. Genes: cobB
- adenosine 3',5'-bisphosphate + holo-[aryl-carrier protein] <=> CoA + apo-[aryl-carrier protein] [generic compartment 1]. Genes: entD
- [protein-PII]-L-tyrosine + UMP <=> [protein-PII]-uridylyl-L-tyrosine + H2O [generic compartment 1]. Genes: glnD
- 2 Fe(2+) + 2 H(+) + H2O2 <=> 2 Fe(3+) + 2 H2O [generic compartment 1]. Genes: dps
- L-methionyl-[protein] + a quinone + H2O <=> L-methionyl-(S)-S-oxide-[protein] + a quinol [generic compartment 1]. Genes: STM3377
- L-methionyl-[protein] + a quinone + H2O <=> L-methionyl-(R)-S-oxide-[protein] + a quinol [generic compartment 1]. Genes: STM3377
- 5-hydroxyuridine(34) in tRNA + carboxy-S-adenosyl-L-methionine <=> 5-carboxymethoxyuridine(34) in tRNA + S-adenosyl-L-homocysteine [generic compartment 1]. Genes: yecP
- N(6),N(6),N(6)-trimethyl-L-lysyl-[protein] + 3 S-adenosyl-L-homocysteine <=> L-lysyl-[protein] + 3 S-adenosyl-L-methionine [generic compartment 1]. Genes: prmA
- a uridine in tRNA + NADH <=> a 5,6-dihydrouridine in tRNA + NAD(+) [generic compartment 1]. Genes: yhdG
- apo-[corrinoid adenosyltransferase] + adenosylcob(III)alamin + triphosphate <=> cob(I)alamin-[corrinoid adenosyltransferase] + ATP [generic compartment 1]. Genes: pduO
- cytidine(32) in tRNA + S-sulfanyl-L-cysteinyl-[cysteine desulfurase] + AH2 + ATP <=> L-cysteinyl-[cysteine desulfurase] + 2-thiocytidine(32) in tRNA + diphosphate + AMP + A [generic compartment 1]. Genes: ydaO
- lactate + H(+) + dGTP <=> N(2)-(1-hydroxy-2-oxopropyl)-dGTP + H2O [generic compartment 1]. Genes: thiJ
- H(+) + glycolate + dGTP <=> N(2)-(1-hydroxy-2-oxoethyl)-dGTP + H2O [generic compartment 1]. Genes: thiJ
- GTP + H(+) + glycolate <=> N(2)-(1-hydroxy-2-oxoethyl)-GTP + H2O [generic compartment 1]. Genes: thiJ
- GTP + lactate + H(+) <=> N(2)-(1-hydroxy-2-oxopropyl)-GTP + H2O [generic compartment 1]. Genes: thiJ
- GDP + lactate + H(+) <=> N(2)-(1-hydroxy-2-oxopropyl)-GDP + H2O [generic compartment 1]. Genes: thiJ
- GDP + H(+) + glycolate <=> N(2)-(1-hydroxy-2-oxoethyl)-GDP + H2O [generic compartment 1]. Genes: thiJ
- GMP + lactate + H(+) <=> N(2)-(1-hydroxy-2-oxopropyl)-GMP + H2O [generic compartment 1]. Genes: thiJ
- a guanosine in RNA + lactate <=> an N(2)-(1-hydroxy-2-oxopropyl)-guanosine in RNA + H2O [generic compartment 1]. Genes: thiJ
- a guanosine in RNA + glycolate <=> an N(2)-(1-hydroxy-2-oxoethyl)-guanosine in RNA + H2O [generic compartment 1]. Genes: thiJ
- a 2'-deoxyguanosine in DNA + glycolate <=> an N(2)-(1-hydroxy-2-oxoethyl)-2'-deoxyguanosine in DNA + H2O [generic compartment 1]. Genes: thiJ
- a 2'-deoxyguanosine in DNA + lactate <=> an N(2)-(1-hydroxy-2-oxopropyl)-2'-deoxyguanosine in DNA + H2O [generic compartment 1]. Genes: thiJ
- GMP + H(+) + glycolate <=> N(2)-(1-hydroxy-2-oxoethyl)-GMP + H2O [generic compartment 1]. Genes: thiJ
- pseudouridine(35) in tRNA(Tyr) <=> uridine(35) in tRNA(Tyr) [generic compartment 1]. Genes: yjbC
- a 5'-end NAD(+)-phospho-ribonucleoside in mRNA + H2O <=> a 5'-end phospho-adenosine-phospho-ribonucleoside in mRNA + beta-nicotinamide D-ribonucleotide [generic compartment 1]. Genes: yjaD
- reduced [flavodoxin] + glycyl-[protein] + S-adenosyl-L-methionine <=> semiquinone [flavodoxin] + glycin-2-yl radical-[protein] + 5'-deoxyadenosine + L-methionine [generic compartment 1]. Genes: nrdG
- spectinomycin + ATP <=> 9-O-adenylylspectinomycin + diphosphate [generic compartment 1]. Genes: aadA
- galactarate <=> L-altrarate [generic compartment 1]. Genes: STM3697
- NADH + 2 a quinone <=> NAD(+) + 2 a 1,4-benzosemiquinone [generic compartment 1]. Genes: acpD
- L-arginyl-[protein] + UDP-N-acetyl-alpha-D-glucosamine <=> UDP + N(omega)-(N-acetyl-beta-D-glucosaminyl)-L-arginyl-[protein] [generic compartment 1]. Genes: STM4157 or STM2137
- acetyl-CoA + (S)-1-aminoethylphosphonate <=> CoA + [(1S)-1-acetamidoethyl]phosphonate [generic compartment 1]. Genes: phnO
- 5-methylaminomethyl-S-(2E)-geranyl-thiouridine(34) in tRNA + selenophosphate <=> 5-methylaminomethyl-2-(Se-phospho)selenouridine(34) in tRNA + (2E)-thiogeraniol [generic compartment 1]. Genes: ybbB
- 5-methylaminomethyl-2-selenouridine(34) in tRNA + phosphate <=> 5-methylaminomethyl-2-(Se-phospho)selenouridine(34) in tRNA + H2O [generic compartment 1]. Genes: ybbB
- CoA + a long-chain fatty acid <=> a long-chain fatty acyl-CoA + H2O [generic compartment 1]. Genes: yigI
- a tRNA with a 3' CCA end + 2 CTP + ATP <=> 3 diphosphate + a tRNA with a 3' CCACCA end [generic compartment 1]. Genes: cca
- [protein]-peptidylproline (omega=0) <=> [protein]-peptidylproline (omega=180) [generic compartment 1]. Genes: ppiA or ppiC or surA or tig
